Arginine biosynthesis in Occallatibacter riparius DSM 25168

Genome GCF_025264625.1 (Acidobacteriota); 12 of 12 orthologous groups present.

- ArgA, N-acetylglutamate synthase (COG1246; EC 2.3.1.1): MOP44_RS08475 (WP_260795596.1, 194 aa), MOP44_RS11830 (WP_260796238.1, 155 aa), MOP44_RS17905 (WP_260791616.1, 168 aa), MOP44_RS23875 (WP_260792917.1, 173 aa)
  L-glutamate + acetyl-CoA = N-acetyl-L-glutamate + CoA + H(+)
- ArgJ, Glutamate N-acetyltransferase (ornithine transacetylase) (COG1364; EC 2.3.1.1;EC 2.3.1.35): MOP44_RS22700 (WP_260792688.1, 403 aa)
  L-glutamate + acetyl-CoA = N-acetyl-L-glutamate + CoA + H(+); N(2)-acetyl-L-ornithine + L-glutamate = N-acetyl-L-glutamate + L-ornithine
- ArgB, N-acetylglutamate kinase (COG0548; EC 2.7.2.8): MOP44_RS23850 (WP_260792913.1, 260 aa)
  N-acetyl-L-glutamate + ATP = N-acetyl-L-glutamyl 5-phosphate + ADP
- ArgC, N-acetyl-gamma-glutamylphosphate reductase (COG0002; EC 1.2.1.38): MOP44_RS23845 (WP_260792912.1, 355 aa)
  N-acetyl-L-glutamate 5-semialdehyde + phosphate + NADP(+) = N-acetyl-L-glutamyl 5-phosphate + NADPH + H(+)
- ArgD, Acetylornithine aminotransferase (COG0160; EC 2.6.1.11): MOP44_RS06050 (WP_260795046.1, 464 aa), MOP44_RS12995 (WP_260796464.1, 1024 aa), MOP44_RS24310 (WP_260793012.1, 453 aa)
  N(2)-acetyl-L-ornithine + 2-oxoglutarate = N-acetyl-L-glutamate 5-semialdehyde + L-glutamate
- ArgD, Acetylornithine aminotransferase (COG4992; EC 2.6.1.11;EC 2.6.1.17): MOP44_RS21825 (WP_313901024.1, 407 aa), MOP44_RS23855 (WP_260792914.1, 421 aa)
  N(2)-acetyl-L-ornithine + 2-oxoglutarate = N-acetyl-L-glutamate 5-semialdehyde + L-glutamate; N-succinyl-(2S,6S)-2,6-diaminopimelate + 2-oxoglutarate = (S)-2-succinylamino-6-oxoheptanedioate + L-glutamate
- ArgE, Acetylornithine deacetylase (COG0624; EC 3.5.1.16): MOP44_RS05660 (WP_260794947.1, 392 aa), MOP44_RS10725 (WP_260796029.1, 488 aa), MOP44_RS17330 (WP_260791507.1, 345 aa), MOP44_RS18085 (WP_260791651.1, 454 aa), MOP44_RS19120 (WP_260791848.1, 458 aa), MOP44_RS23240 (WP_260792793.1, 422 aa)
  N(2)-acetyl-L-ornithine + H2O = L-ornithine + acetate
- CarA, Carbamoylphosphate synthase small subunit (COG0505; EC 6.3.5.5): MOP44_RS21200 (WP_260792397.1, 377 aa)
  hydrogencarbonate + L-glutamine + 2 ATP + H2O = carbamoyl phosphate + L-glutamate + 2 ADP + phosphate + 2 H(+)
- CarB, Carbamoylphosphate synthase large subunit (COG0458; EC 6.3.5.5): MOP44_RS21210 (WP_260792399.1, 1096 aa)
  hydrogencarbonate + L-glutamine + 2 ATP + H2O = carbamoyl phosphate + L-glutamate + 2 ADP + phosphate + 2 H(+)
- ArgF, Ornithine carbamoyltransferase (COG0078; EC 2.1.3.3): MOP44_RS23860 (WP_260796697.1, 338 aa)
  carbamoyl phosphate + L-ornithine = L-citrulline + phosphate + H(+)
- ArgG, Argininosuccinate synthase (COG0137; EC 6.3.4.5): MOP44_RS27675 (WP_260793805.1, 446 aa)
  L-citrulline + L-aspartate + ATP = 2-(N(omega)-L-arginino)succinate + AMP + diphosphate + H(+)
- ArgH, Argininosuccinate lyase (COG0165; EC 4.3.2.1): MOP44_RS23870 (WP_260792916.1, 480 aa)
  2-(N(omega)-L-arginino)succinate = fumarate + L-arginine
